One subsystem of 16bestgem Ectocarpus fasciculatus MALE, a genome-scale metabolic model of Ectocarpus fasciculatus: 3 reactions and 33 genes.

reaction | equation | compartment | EC | gene rule | PMID
Isopentenyl-diphosphate delta3-delta2-isomerase | 3-methylbut-3-en-1-yl diphosphate ⇌ prenyl diphosphate | cytosol | - | (E_fasciculatus_M_contig8_17640_1) or (E_fasciculatus_M_contig141_3475_1) or (E_fasciculatus_M_contig17_5031_1) | -
prenyltransferase | prenyl diphosphate + 3-methylbut-3-en-1-yl diphosphate → geranyl diphosphate + diphosphate | cytosol | - | (E_fasciculatus_M_contig10_615_1) or (E_fasciculatus_M_contig78_17398_1) or (E_fasciculatus_M_contig88_18252_1) or (E_fasciculatus_M_contig129_2553_1) or (E_fasciculatus_M_contig24_8018_1) or (E_fasciculatus_M_contig187_5680_1) or (E_fasciculatus_M_contig17_5031_1) or (E_fasciculatus_M_contig40_12528_1) or (E_fasciculatus_M_contig27_8960_1) or (E_fasciculatus_M_contig3_9892_1) or (E_fasciculatus_M_contig1_455_1) or (E_fasciculatus_M_contig210_7082_1) or (E_fasciculatus_M_contig42_12820_1) or (E_fasciculatus_M_contig64_15943_1) or (E_fasciculatus_M_contig291_9660_1) or (E_fasciculatus_M_contig112_1569_1) or (E_fasciculatus_M_contig52_14406_1) or (E_fasciculatus_M_contig10_614_1 and E_fasciculatus_M_contig10_615_1) or (E_fasciculatus_M_contig291_9660_1 and E_fasciculatus_M_contig291_9659_1) or (E_fasciculatus_M_contig266_8870_1) or (E_fasciculatus_M_contig20_6585_1) or (E_fasciculatus_M_contig117_1809_1 and E_fasciculatus_M_contig88_18252_1) or (E_fasciculatus_M_contig10_614_1) or (E_fasciculatus_M_contig271_9078_1) or (E_fasciculatus_M_contig96_18944_1) or (E_fasciculatus_M_contig291_9659_1) or (E_fasciculatus_M_contig43_12986_1) or (E_fasciculatus_M_contig183_5550_1) or (E_fasciculatus_M_contig163_4664_1) or (E_fasciculatus_M_contig4_12347_1) or (E_fasciculatus_M_contig7_16529_1) or (E_fasciculatus_M_contig114_1693_1) or (E_fasciculatus_M_contig209_6919_1) | -
Geranyl-diphosphate:isopentenyl-diphosphate geranyltrans-transferase | geranyl diphosphate + 3-methylbut-3-en-1-yl diphosphate → (2E,6E)-farnesyl diphosphate + diphosphate | cytosol | - | (E_fasciculatus_M_contig10_614_1 and E_fasciculatus_M_contig10_615_1) or (E_fasciculatus_M_contig3_9892_1) or (E_fasciculatus_M_contig64_15943_1) or (E_fasciculatus_M_contig42_12820_1) or (E_fasciculatus_M_contig24_8018_1) or (E_fasciculatus_M_contig10_615_1) or (E_fasciculatus_M_contig10_614_1) or (E_fasciculatus_M_contig209_6919_1) | -

Subsystem: all-trans-farnesol biosynthesis